Organism: Marichromatium purpuratum 984. Proteins placed by automatic annotation (unreviewed entries).

Sub-pathway: 1-deoxy-D-xylulose 5-phosphate from D-glyceraldehyde 3-phosphate and pyruvate
Step 1 of 1: 1-deoxy-D-xylulose-5-phosphate synthase (EC 2.2.1.7). Genes: dxs (MARPU_13570, W0E6E9)
  D-glyceraldehyde 3-phosphate + pyruvate + H(+) = 1-deoxy-D-xylulose 5-phosphate + CO2 [RHEA:12605]

Pathway: 1-deoxy-D-xylulose 5-phosphate biosynthesis (metabolic intermediate biosynthesis) in Marichromatium purpuratum 984.
